Organism: Aurantiacibacter spongiae. Proteins placed by automatic annotation (unreviewed entries).

Sub-pathway: IMP from 5-formamido-1-(5-phospho-D-ribosyl)imidazole-4-carboxamide
Step 1 of 1: IMP cyclohydrolase (EC 3.5.4.10); phosphoribosylaminoimidazolecarboxamide formyltransferase (EC 2.1.2.3). Genes: purH (EG799_07530, A0A3N5CQW6)
  IMP + H2O = 5-formamido-1-(5-phospho-D-ribosyl)imidazole-4-carboxamide [RHEA:18445]
  (6R)-10-formyltetrahydrofolate + 5-amino-1-(5-phospho-beta-D-ribosyl)imidazole-4-carboxamide = 5-formamido-1-(5-phospho-D-ribosyl)imidazole-4-carboxamide + (6S)-5,6,7,8-tetrahydrofolate [RHEA:22192]

Sub-pathway: N(1)-(5-phospho-D-ribosyl)glycinamide from 5-phospho-alpha-D-ribose 1-diphosphate
Step 1 of 2: amidophosphoribosyltransferase (EC 2.4.2.14). Genes: purF (EG799_01970, A0A3N5CNJ7)
  5-phospho-beta-D-ribosylamine + L-glutamate + diphosphate = 5-phospho-alpha-D-ribose 1-diphosphate + L-glutamine + H2O [RHEA:14905]
Step 2 of 2: phosphoribosylamine--glycine ligase (EC 6.3.4.13). Genes: purD (EG799_07680, A0A3N5CSE1)
  5-phospho-beta-D-ribosylamine + glycine + ATP = N(1)-(5-phospho-beta-D-ribosyl)glycinamide + ADP + phosphate + H(+) [RHEA:17453]

Sub-pathway: N(2)-formyl-N(1)-(5-phospho-D-ribosyl)glycinamide from N(1)-(5-phospho-D-ribosyl)glycinamide (10-formyl THF route)
Step 1 of 1: phosphoribosylglycinamide formyltransferase 1 (EC 2.1.2.2). Genes: purN (EG799_04105, A0A3N5CPI6)
  N(1)-(5-phospho-beta-D-ribosyl)glycinamide + (6R)-10-formyltetrahydrofolate = N(2)-formyl-N(1)-(5-phospho-beta-D-ribosyl)glycinamide + (6S)-5,6,7,8-tetrahydrofolate + H(+) [RHEA:15053]

Sub-pathway: 5-amino-1-(5-phospho-D-ribosyl)imidazole from N(2)-formyl-N(1)-(5-phospho-D-ribosyl)glycinamide
Step 1 of 2: phosphoribosylformylglycinamidine synthase (EC 6.3.5.3). Genes: purL (EG799_01195, A0A3N5CPV2), purS (EG799_04040, A0A3N5DGS5)
  N(2)-formyl-N(1)-(5-phospho-beta-D-ribosyl)glycinamide + L-glutamine + ATP + H2O = 2-formamido-N(1)-(5-O-phospho-beta-D-ribosyl)acetamidine + L-glutamate + ADP + phosphate + H(+) [RHEA:17129]
Step 1 of 2: phosphoribosylformylglycinamidine synthase (EC 6.3.5.3); glutaminase (EC 3.5.1.2). Genes: purQ (EG799_04045, A0A3N5CPG4)
  N(2)-formyl-N(1)-(5-phospho-beta-D-ribosyl)glycinamide + L-glutamine + ATP + H2O = 2-formamido-N(1)-(5-O-phospho-beta-D-ribosyl)acetamidine + L-glutamate + ADP + phosphate + H(+) [RHEA:17129]
  L-glutamine + H2O = L-glutamate + NH4(+) [RHEA:15889]
Step 2 of 2: phosphoribosylformylglycinamidine cyclo-ligase (EC 6.3.3.1). Genes: purM (EG799_04100, A0A3N5CPH4)
  2-formamido-N(1)-(5-O-phospho-beta-D-ribosyl)acetamidine + ATP = 5-amino-1-(5-phospho-beta-D-ribosyl)imidazole + ADP + phosphate + H(+) [RHEA:23032]

Sub-pathway: 5-amino-1-(5-phospho-D-ribosyl)imidazole-4-carboxylate from 5-amino-1-(5-phospho-D-ribosyl)imidazole (N5-CAIR route)
Step 1 of 2: 5-(carboxyamino)imidazole ribonucleotide synthase (EC 6.3.4.18). Genes: purK (EG799_06660, A0A3N5CQL9)
  5-amino-1-(5-phospho-beta-D-ribosyl)imidazole + hydrogencarbonate + ATP = 5-carboxyamino-1-(5-phospho-D-ribosyl)imidazole + ADP + phosphate + 2 H(+) [RHEA:19317]
Step 2 of 2: 5-(carboxyamino)imidazole ribonucleotide mutase (EC 5.4.99.18). Genes: purE (EG799_06655, A0A3N5CQI6)
  5-carboxyamino-1-(5-phospho-D-ribosyl)imidazole + H(+) = 5-amino-1-(5-phospho-D-ribosyl)imidazole-4-carboxylate [RHEA:13193]

Sub-pathway: 5-amino-1-(5-phospho-D-ribosyl)imidazole-4-carboxamide from 5-amino-1-(5-phospho-D-ribosyl)imidazole-4-carboxylate
Step 1 of 2: phosphoribosylaminoimidazolesuccinocarboxamide synthase (EC 6.3.2.6). Genes: purC (EG799_04015, A0A3N5CW77)
  5-amino-1-(5-phospho-D-ribosyl)imidazole-4-carboxylate + L-aspartate + ATP = (2S)-2-[5-amino-1-(5-phospho-beta-D-ribosyl)imidazole-4-carboxamido]succinate + ADP + phosphate + 2 H(+) [RHEA:22628]
Step 2 of 2: adenylosuccinate lyase (EC 4.3.2.2). Genes: EG799_02540 (A0A3N5CPW1)
  N(6)-(1,2-dicarboxyethyl)-AMP = fumarate + AMP [RHEA:16853]
  (2S)-2-[5-amino-1-(5-phospho-beta-D-ribosyl)imidazole-4-carboxamido]succinate = 5-amino-1-(5-phospho-beta-D-ribosyl)imidazole-4-carboxamide + fumarate [RHEA:23920]

Pathway: IMP biosynthesis via de novo pathway (purine metabolism) in Aurantiacibacter spongiae.
